CDP-diacylglycerol biosynthesis in Thiocapsa roseopersicina

Class: Phospholipid metabolism. Proteins placed by automatic annotation (unreviewed entries).

Sub-pathway: CDP-diacylglycerol from sn-glycerol 3-phosphate
Step 3 of 3: phosphatidate cytidylyltransferase (EC 2.7.7.41). Genes: SAMN05421783_10461 (A0A1H2TMB3)
  a 1,2-diacyl-sn-glycero-3-phosphate + CTP + H(+) = a CDP-1,2-diacyl-sn-glycerol + diphosphate [RHEA:16229]
